Organism: Sistotremastrum suecicum HHB10207 ss-3. Proteins placed by automatic annotation (unreviewed entries).

Sub-pathway: L-serine from 3-phospho-D-glycerate
Step 2 of 3: phosphoserine transaminase (EC 2.6.1.52). Genes: SISSUDRAFT_990485 (A0A166AML1)
  O-phospho-L-serine + 2-oxoglutarate = 3-phosphooxypyruvate + L-glutamate [RHEA:14329]
  4-(phosphooxy)-L-threonine + 2-oxoglutarate = (R)-3-hydroxy-2-oxo-4-phosphooxybutanoate + L-glutamate [RHEA:16573]

Pathway: L-serine biosynthesis (amino-acid biosynthesis) in Sistotremastrum suecicum HHB10207 ss-3.
